Organism: Rattus norvegicus (translated from human by orthology)
Evidence: text mining, prediction, high-throughput screens or automatic expansion of pathway diagrams; not curated as such by hand

Text-mined or predicted regulation:
- Transcription factors without a cited paper, each regulates transcription of [this gene product]: A0A8I5ZMQ8, E2f4, Egr1, Esr1, Ets1, Foxa1, Foxp1, Gata2, Hnf4a, Mitf, Tal1, Tfap2c [PAZAR, DoRothEA confidence D]; A0A8I5ZPH2, A6KIC0, Clock, Mbd1, Srebf2, Tgif2, Tp53, Zfx [ReMap, DoRothEA confidence D]; A6HTZ6, Cebpb, Max, Myc [ENCODE-proximal]

Target: Usp36
Identifier: A0A0G2K033